A KEGG organism pathway
Organism: Arcobacter acticola (Prokaryotes > Bacteria > Campylobacterota > Arcobacter)
Derived from the reference map by orthology, which does not show that the pathway is active here.

Reaction sequence 1 (genes listed for only part of it):
(1) D-Glucose 1-phosphate => dTDP-glucose. Reaction R02328. No gene is listed for this step.
(2) dTDP-glucose => dTDP-4-oxo-6-deoxy-D-glucose. dTDP-glucose <=> dTDP-4-oxo-6-deoxy-D-glucose + H2O (R06513, EC 4.2.1.46). Catalysed by dTDP-glucose 4,6-dehydratase: AACT_0946.
(3) dTDP-4-oxo-6-deoxy-D-glucose <=> dTDP-4-dehydro-beta-L-rhamnose (R06514, EC 5.1.3.13). Catalysed by dTDP-4-dehydrorhamnose 3,5-epimerase: AACT_0939, AACT_0965.
(4) dTDP-4-dehydro-beta-L-rhamnose => dTDP-L-rhamnose. dTDP-L-rhamnose + NADP+ <=> dTDP-4-dehydro-beta-L-rhamnose + NADPH + H+ (R02777, EC 1.1.1.133). Catalysed by dTDP-4-dehydrorhamnose reductase: AACT_0941.

Further reactions:
- dTDP-6-deoxy-beta-L-talose <=> dTDP-L-rhamnose (R10279, EC 5.1.3.25). Catalysed by dTDP-L-rhamnose 4-epimerase: AACT_1513.

This pathway is Polyketide sugar unit biosynthesis - Arcobacter acticola.
KEGG pathway paco00523
Class: Metabolism > Metabolism of terpenoids and polyketides
